L-isoleucine biosynthesis in Algimonas arctica

Class: Amino-acid biosynthesis. Proteins placed by automatic annotation (unreviewed entries).

Sub-pathway: 2-oxobutanoate from L-threonine
Step 1 of 1: threonine ammonia-lyase (EC 4.3.1.19). Genes: ilvA1 (GCM10009069_19440, A0A8J3CTD0)
  L-threonine = 2-oxobutanoate + NH4(+) [RHEA:22108]

Sub-pathway: L-isoleucine from 2-oxobutanoate
Step 1 of 4: acetolactate synthase (EC 2.2.1.6). Genes: ilvG (GCM10009069_19510, A0A8J3CRV6)
  2 pyruvate + H(+) = (2S)-2-acetolactate + CO2 [RHEA:25249]
Step 2 of 4: ketol-acid reductoisomerase (NADP(+)) (EC 1.1.1.86); ketol-acid reductoisomerase [NAD(P)(+)] (EC 1.1.1.383). Genes: ilvC (GCM10009069_19520, A0A8J3CR25)
  (2R)-2,3-dihydroxy-3-methylbutanoate + NADP(+) = (2S)-2-acetolactate + NADPH + H(+) [RHEA:22068]
  (2R,3R)-2,3-dihydroxy-3-methylpentanoate + NADP(+) = (S)-2-ethyl-2-hydroxy-3-oxobutanoate + NADPH + H(+) [RHEA:13493]
Step 3 of 4: dihydroxy-acid dehydratase (EC 4.2.1.9). Genes: ilvD (GCM10009069_19530, A0A8J3CT17)
  (2R)-2,3-dihydroxy-3-methylbutanoate = 3-methyl-2-oxobutanoate + H2O [RHEA:24809]
  (2R,3R)-2,3-dihydroxy-3-methylpentanoate = (S)-3-methyl-2-oxopentanoate + H2O [RHEA:27694]
Step 4 of 4: branched-chain-amino-acid transaminase (EC 2.6.1.42). Genes: ilvE (GCM10009069_12670, A0A8J3CRF8)
  L-valine + 2-oxoglutarate = 3-methyl-2-oxobutanoate + L-glutamate [RHEA:24813]
  L-leucine + 2-oxoglutarate = 4-methyl-2-oxopentanoate + L-glutamate [RHEA:18321]
  L-isoleucine + 2-oxoglutarate = (S)-3-methyl-2-oxopentanoate + L-glutamate [RHEA:24801]
